L-lysine degradation via saccharopine pathway in Ascoidea rubescens DSM 1968

Class: Amino-acid degradation. Proteins placed by automatic annotation (unreviewed entries).

Other members. Genes: ASCRUDRAFT_81177 (A0A1D2VH33)
